Organism: Allium sativum
Source: MapMan bin assignment (PLAZA 5.0)

Genes assigned to this bin (1):
- Asa4G00601

MapMan bin: Protein biosynthesis > organelle machinery > mitochondrial ribosome > small ribosomal subunit proteome > component mtRPS5
Identifier: 17.7.1.2.4
Parent bin: Protein biosynthesis > organelle machinery > mitochondrial ribosome > small ribosomal subunit proteome
